Organism: Chromohalobacter marismortui. Proteins placed by automatic annotation (unreviewed entries).

Sub-pathway: XMP from IMP
Step 1 of 1: IMP dehydrogenase (EC 1.1.1.205). Genes: guaB (C8E00_102400, A0A4R7NTW3)
  IMP + NAD(+) + H2O = XMP + NADH + H(+) [RHEA:11708]

Pathway: XMP biosynthesis via de novo pathway (purine metabolism) in Chromohalobacter marismortui.
